Cationic antimicrobial peptide (CAMP) resistance - Aquabacter sp. L1I39
KEGG pathway aqi01503
Organism: Aquabacter sp. L1I39 (Prokaryotes > Bacteria > Alphaproteobacteria > Aquabacter)
Derived from the reference map by orthology, which does not show that the pathway is active here.
Class: Human Diseases > Drug resistance: antimicrobial

Cationic antimicrobial peptides (CAMPs) play an important role in host defense against microbial infection and are key components of the innate immune response. These are found among all classes of life ranging from prokaryotes to humans. In addition to the natural peptides, thousands of synthetic variants have been produced. CAMPs weaken the integrity of the bacterial inner and outer membranes and subsequently kill bacterial cells. On the other hand, bacteria have developed a number of mechanisms against CAMPs. These resistance mechanisms include decreased affinity to CAMPs by substitution of anionic cell surface constituents with cationic molecules; biosynthesis and crosslinking of cell envelope components; external trapping mechanisms that bind or neutralize the CAMPs by direct secretion of proteins, or the release of CAMPs binding molecules from the host cell surface; membrane efflux pumps; and production of peptidases.

Interactions and regulation (reference wiring, genes placed by orthology)
lpxA activates KDO2-lipid A.

Genes
lpxA (J5J86_23295): (GenBank) acyl-ACP--UDP-N-acetylglucosamine O-acyltransferase [K00677; EC 2.3.1.129]
J5J86_22780: N-acetylmuramoyl-L-alanine amidase [K01448; EC 3.5.1.28]
J5J86_02440: Do family serine endopeptidase [K04771; EC 3.4.21.107]
J5J86_22970: DegQ family serine endoprotease [K04771; EC 3.4.21.107]
J5J86_16310: efflux RND transporter permease subunit [K18138]
